UMP biosynthesis via salvage pathway in Trichoderma virens Gv29-8

Class: Pyrimidine metabolism. Proteins placed by automatic annotation (unreviewed entries).

Other members. Genes: TRIVIDRAFT_39683 (G9NAH3)
